C4orf51
Organism: Homo sapiens
Evidence: text mining, prediction, high-throughput screens or automatic expansion of pathway diagrams; not curated as such by hand
Identifier: C9J302
Protein name: Uncharacterized protein C4orf51

Text-mined or predicted regulation:
- Transcription factors without a cited paper, each regulates transcription of C4orf51: E2F1, EGR1, ESR1, FOXA1, STAT1, TFAP2C [PAZAR, DoRothEA confidence D]